Reactions with no subsystem in Prevotella oulorum ATCC 43324
Subsystem of AGORA2 Prevotella oulorum ATCC 43324, a genome-scale metabolic model of Prevotella oulorum ATCC 43324, version 2.01. It holds 1 reaction.

1. bio1
   0.0030965 10-Formyltetrahydrofolate + 0.0030965 2-Demethylmenaquinone 8 + 0.0030965 5-Methyltetrahydrofolate + 0.0030965 acyl carrier protein + 0.025011 Peptidoglycan polymer (n subunits) + 0.0030965 Adenosylcobalamin + 0.42793 L-alanine + 0.0030965 S-Adenosyl-L-methionine + 0.2467 L-arginine + 0.20083 L-asparagine + 0.20083 L-aspartate + 40.1102 ATP + 0.0030965 calcium(2+) + 0.0030965 Chloride + 0.010648 cardiolipin (tetraoctadecanoyl, n-C18:0) + 0.010648 cardiolipin (14-methyl-hexadecanoyl, anteiso-C17) + 0.010648 cardiolipin (15-methyl-hexadecanoyl, iso-C17) + 0.0030965 CoA + 0.0030965 Co2+ + 0.025011 core oligosaccharide lipid A + 0.084104 CTP + 0.0030965 Cu2+ + 0.076147 L-cysteine + 0.017014 dATP + 0.015028 dCTP + 0.015028 dGTP + DNA replication + 0.02504 dTDP-L-rhamnose + 0.017014 dTTP + 0.0030965 FAD + 0.0030965 Fe2+ + 0.0030965 Fe3+ + 0.21909 L-glutamine + 0.21909 L-glutamate + 0.50987 Glycine + 0.0030965 Reduced glutathione + 0.13541 GTP + 35.5403 H2O + 0.079264 L-histidine + 0.2418 L-isoleucine + 0.0030965 potassium + 0.02504 KDO(2)-lipid IV(A) with laurate + 0.37539 L-leucine + 0.28544 L-lysine + 0.1278 L-methionine + 0.0030965 magnesium + 0.0030965 Mn2+ + 0.0030965 Menaquinone 8 + 0.0030965 NAD+ + 0.0030965 NADP+ + 0.010648 phosphatidylethanolamine (dioctadecanoyl, n-C18:0) + 0.010648 Phosphatidylethanolamine (14-methyl-hexadecanoyl, anteiso-C17) + 0.010648 Phosphatidylethanolamine (15-methyl-hexadecanoyl, iso-C17) + 0.010648 Phosphatidylglycerol (dioctadecanoyl, n-C18:0) + 0.010648 Phosphatidylglycerol (14-methyl-hexadecanoyl, anteiso-C17) + 0.010648 Phosphatidylglycerol (15-methyl-hexadecanoyl, iso-C17) + 0.15452 L-phenylalanine + 0.0030965 Protoheme + 0.18435 L-proline + Protein biosynthesis + 0.0030965 Putrescine + 0.0030965 Pyridoxal 5-phosphate + 0.0030965 Ubiquinone-8 + 0.0030965 Riboflavin + RNA transcription + 0.17946 L-serine + 0.0030965 Siroheme + 0.0030965 sulfate + 0.0030965 Spermidine + 0.0030965 5,6,7,8-Tetrahydrofolate + 0.0030965 Thiamine diphosphate + 0.21107 L-threonine + 0.047202 L-tryptophan + 0.12068 L-tyrosine + 0.025011 Undecaprenyl diphosphate + 0.090832 UTP + 0.35223 L-valine + 0.0030965 Zinc -> 0.025011 Peptidoglycan polymer (n-1 subunits) + 40 ADP + 0.0030965 apoprotein + Produced biomass + 0.0030965 Cobinamide + 0.0030965 5,6-Dimethylbenzimidazole + 40 H+ + 39.9969 phosphate + 0.4846 Diphosphate  (cytoplasm)